Pathway: Citrate cycle (TCA cycle) - Bordetella parapertussis 12822
KEGG pathway bpa00020
Organism: Bordetella parapertussis 12822 (Prokaryotes > Bacteria > Betaproteobacteria > Bordetella)
Derived from the reference map by orthology, which does not show that the pathway is active here.
Class: Metabolism > Carbohydrate metabolism

Citrate cycle (TCA cycle, Krebs cycle) (module M00009, complete in this genome):
1. Acetyl-CoA + Oxaloacetate <=> Citrate. Citrate + CoA <=> Acetyl-CoA + H2O + Oxaloacetate (R00351, EC 2.3.3.1, 2.3.3.5). Catalysed by citrate synthase: gltA (BPP3225); 2-methylcitrate synthase: prpC (BPP3234).
2. Citrate <=> Isocitrate. Citrate <=> cis-Aconitate + H2O (R01325, EC 4.2.1.3). Catalysed by aconitate hydratase 2 / 2-methylisocitrate dehydratase: acnB (BPP2400); aconitate hydratase A / 2-methylisocitrate dehydratase: acnA (BPP1126), acnA (BPP2394). Then: Isocitrate <=> cis-Aconitate + H2O (R01900, EC 4.2.1.3). Catalysed by aconitate hydratase 2 / 2-methylisocitrate dehydratase: acnB; aconitate hydratase A / 2-methylisocitrate dehydratase: acnA. Alternatively: Citrate <=> Isocitrate (R01324, EC 4.2.1.3). Catalysed by aconitate hydratase 2 / 2-methylisocitrate dehydratase: acnB; aconitate hydratase A / 2-methylisocitrate dehydratase: acnA.
3. Isocitrate => 2-Oxoglutarate. Isocitrate + NADP+ <=> Oxalosuccinate + NADPH + H+ (R01899, EC 1.1.1.42). Catalysed by isocitrate dehydrogenase: icd (BPP3475). Then: Oxalosuccinate <=> 2-Oxoglutarate + CO2 (R00268, EC 1.1.1.42). Catalysed by isocitrate dehydrogenase: icd. Alternatively: Isocitrate + NADP+ <=> 2-Oxoglutarate + CO2 + NADPH + H+ (R00267, EC 1.1.1.42). Catalysed by isocitrate dehydrogenase: icd.
4. 2-Oxoglutarate + Enzyme N6-(lipoyl)lysine => [Dihydrolipoyllysine-residue succinyltransferase] S-succinyldihydrolipoyllysine. 2-Oxoglutarate + Thiamin diphosphate <=> 3-Carboxy-1-hydroxypropyl-ThPP + CO2 (R00621, EC 1.2.4.2). Catalysed by 2-oxoglutarate dehydrogenase E1 component: odhA (BPP3217). Then: 3-Carboxy-1-hydroxypropyl-ThPP + Enzyme N6-(lipoyl)lysine <=> [Dihydrolipoyllysine-residue succinyltransferase] S-succinyldihydrolipoyllysine + Thiamin diphosphate (R03316, EC 1.2.4.2). Catalysed by 2-oxoglutarate dehydrogenase E1 component: odhA. Alternatively: 2-Oxoglutarate + Enzyme N6-(lipoyl)lysine <=> [Dihydrolipoyllysine-residue succinyltransferase] S-succinyldihydrolipoyllysine + CO2 (R01700, EC 1.2.4.2). Catalysed by 2-oxoglutarate dehydrogenase E1 component: odhA.
5. [Dihydrolipoyllysine-residue succinyltransferase] S-succinyldihydrolipoyllysine <=> Succinyl-CoA + Enzyme N6-(dihydrolipoyl)lysine. Succinyl-CoA + Enzyme N6-(dihydrolipoyl)lysine <=> CoA + [Dihydrolipoyllysine-residue succinyltransferase] S-succinyldihydrolipoyllysine (R02570, EC 2.3.1.61). Catalysed by 2-oxoglutarate dehydrogenase E2 component (dihydrolipoamide succinyltransferase): odhB (BPP3216).
6. Enzyme N6-(dihydrolipoyl)lysine <=> Enzyme N6-(lipoyl)lysine. Enzyme N6-(dihydrolipoyl)lysine + NAD+ <=> Enzyme N6-(lipoyl)lysine + NADH + H+ (R07618, EC 1.8.1.4). Catalysed by dihydrolipoyl dehydrogenase: lpdA (BPP1464), BPP3047, odhL (BPP3215).
7. Succinyl-CoA <=> Succinate. ATP + Succinate + CoA <=> ADP + Orthophosphate + Succinyl-CoA (R00405, EC 6.2.1.5). Catalysed by succinyl-CoA synthetase alpha subunit: sucD (BPP2639); succinyl-CoA synthetase beta subunit: sucC (BPP2638). Alternatively: Succinyl-CoA + Acetate <=> Acetyl-CoA + Succinate (R10343, EC 2.8.3.18). Catalysed by succinyl-CoA:acetate CoA-transferase: BPP2411.
8. Succinate <=> Fumarate. Quinone + Succinate <=> Hydroquinone + Fumarate (R02164, EC 1.3.5.1). Catalysed by succinate dehydrogenase flavoprotein subunit: sdhA (BPP3228); succinate dehydrogenase iron-sulfur subunit: sdhB (BPP3227); succinate dehydrogenase cytochrome b subunit: sdhC (BPP3230); succinate dehydrogenase membrane anchor subunit: sdhD (BPP3229).
9. Fumarate <=> (S)-Malate. (S)-Malate <=> Fumarate + H2O (R01082, EC 4.2.1.2). Catalysed by fumarate hydratase, class I: BPP3646; fumarate hydratase subunit alpha: BPP0353; fumarate hydratase subunit beta: BPP0352; fumarate hydratase, class II: fumC (BPP3619).
10. (S)-Malate <=> Oxaloacetate. (S)-Malate + NAD+ <=> Oxaloacetate + NADH + H+ (R00342, EC 1.1.1.37). Catalysed by malate dehydrogenase: mdH (BPP3232).

Pyruvate oxidation, pyruvate => acetyl-CoA (module M00307, complete in this genome):
1. Pyruvate + Thiamin diphosphate => 2-(alpha-Hydroxyethyl)thiamine diphosphate. Pyruvate + Thiamin diphosphate <=> 2-(alpha-Hydroxyethyl)thiamine diphosphate + CO2 (R00014, EC 1.2.4.1). Catalysed by pyruvate dehydrogenase E1 component: aceE (BPP1462), aceE (BPP3220).
2. 2-(alpha-Hydroxyethyl)thiamine diphosphate + Enzyme N6-(lipoyl)lysine <=> [Dihydrolipoyllysine-residue acetyltransferase] S-acetyldihydrolipoyllysine + Thiamin diphosphate (R03270, EC 1.2.4.1). Catalysed by pyruvate dehydrogenase E1 component: aceE.
3. [Dihydrolipoyllysine-residue acetyltransferase] S-acetyldihydrolipoyllysine <=> Acetyl-CoA + Enzyme N6-(dihydrolipoyl)lysine. Acetyl-CoA + Enzyme N6-(dihydrolipoyl)lysine <=> CoA + [Dihydrolipoyllysine-residue acetyltransferase] S-acetyldihydrolipoyllysine (R02569, EC 2.3.1.12). Catalysed by pyruvate dehydrogenase E2 component (dihydrolipoyllysine-residue acetyltransferase): aceF (BPP1463).
Alternative to steps 1-3: Pyruvate => Acetyl-CoA. Pyruvate + CoA + NAD+ <=> Acetyl-CoA + CO2 + NADH + H+ (R00209, EC 1.2.1.104). Catalysed by pyruvate dehydrogenase E1 component: aceE; dihydrolipoyl dehydrogenase: lpdA, BPP3047, odhL; pyruvate dehydrogenase E2 component (dihydrolipoyllysine-residue acetyltransferase): aceF.
4. Enzyme N6-(dihydrolipoyl)lysine <=> Enzyme N6-(lipoyl)lysine. Reaction R07618 (lpdA, BPP3047, odhL), as in step 6 of module M00009.

Further reactions:
Oxaloacetate => Phosphoenolpyruvate. GTP + Oxaloacetate <=> GDP + Phosphoenolpyruvate + CO2 (R00431, EC 4.1.1.32). Catalysed by phosphoenolpyruvate carboxykinase (GTP): pckG (BPP1368).
Oxaloacetate => Phosphoenolpyruvate. ITP + Oxaloacetate <=> IDP + Phosphoenolpyruvate + CO2 (R00726, EC 4.1.1.32). Catalysed by phosphoenolpyruvate carboxykinase (GTP): pckG.
Pyruvate => Oxaloacetate. ATP + Pyruvate + HCO3- <=> ADP + Orthophosphate + Oxaloacetate (R00344, EC 6.4.1.1). Catalysed by pyruvate carboxylase: BPP0604.

Modules complete in this genome:
Citrate cycle, first carbon oxidation, oxaloacetate => 2-oxoglutarate (M00010)
Citrate cycle, second carbon oxidation, 2-oxoglutarate => oxaloacetate (M00011)
Gluconeogenesis, oxaloacetate => fructose-6P (M00003)
Citrate cycle (TCA cycle, Krebs cycle) (M00009)
Pyruvate oxidation, pyruvate => acetyl-CoA (M00307)
Methylcitrate cycle (M00982)
